# Cholinergic synapse - Rhinopithecus bieti (black snub-nosed monkey)
KEGG pathway rbb04725
Organism: Rhinopithecus bieti (black snub-nosed monkey) (Eukaryotes > Animals > Mammals > Primates)
Genes are placed on KEGG's reference pathway by orthology. The organism may not use every step.
Class: Organismal Systems > Nervous system

Acetylcholine (ACh) is a neurotransmitter widely distributed in the central (and also peripheral, autonomic and enteric) nervous system (CNS). In the CNS, ACh facilitates many functions, such as learning, memory, attention and motor control. When released in the synaptic cleft, ACh binds to two distinct types of receptors: Ionotropic nicotinic acetylcholine receptors (nAChR) and metabotropic muscarinic acetylcholine receptors (mAChRs). The activation of nAChR by ACh leads to the rapid influx of Na+ and Ca2+ and subsequent cellular depolarization. Activation of mAChRs is relatively slow (milliseconds to seconds) and, depending on the subtypes present (M1-M5), they directly alter cellular homeostasis of phospholipase C, inositol trisphosphate, cAMP, and free calcium. In the cleft, ACh may also be hydrolyzed by acetylcholinesterase (AChE) into choline and acetate. The choline derived from ACh hydrolysis is recovered by a presynaptic high-affinity choline transporter (CHT).

[Interactions and regulation (reference wiring, genes placed by orthology)]
- Calcium cation activates PRKCA/PRKCB/PRKCG.
- Acetylcholine activates CHRM2, CHRM4, CHRNA7, CHRM1/CHRM3/CHRM5, CHRM5, CHRM3, CHRM1 and CHRNA7 group (CHRNA7, CHRNB2, CHRNA3, CHRNB4, CHRNA6, 108535298 [CHRNA4]).
- CHRM2 activates GNAI3 group (GNAI3, GNAI1, GNAI2, GNB1, GNB2, GNB3, GNB4, GNB5, GNG2, GNG3, GNG4, GNG5, GNG7, GNG8, GNG12, GNG13, GNGT2, 108515100 [GNG5], 108521438 [GNG10], 108517188 [GNG11], 108517177 [GNGT1]).
- GNAI3 group inhibits CACNA1A/CACNA1B.
- CHRM4 activates GNAI3 group.
- CHRM1 activates GNAQ/GNA11.
- GNAQ/GNA11 activates PLCB2 group (PLCB2, PLCB3, PLCB1, PLCB4).
- PLCB2 group activates D-myo-Inositol 1,4,5-trisphosphate and Diacylglycerol.
- Diacylglycerol activates PRKCA/PRKCB/PRKCG.
- D-myo-Inositol 1,4,5-trisphosphate activates ITPR1/ITPR2/ITPR3.
- CHRM3 activates GNAQ/GNA11.
- CHRM5 activates GNAQ/GNA11.
- GNAI3 group activates KCNJ3/KCNJ6 and PIK3CG/PIK3R5/PIK3R6.
- GNAI3 group inhibits ADCY1 group (ADCY1, ADCY2, ADCY3, ADCY4, ADCY5, ADCY6, ADCY7, ADCY8, ADCY9).
- PIK3CG/PIK3R5/PIK3R6 indirectly activates HRAS/KRAS/NRAS.
- HRAS/KRAS/NRAS indirectly activates MAP2K1.
- MAP2K1 activates MAPK3/MAPK1 by phosphorylation.
- MAPK3/MAPK1 activates FOS.
- ADCY1 group activates 3',5'-Cyclic AMP.
- 3',5'-Cyclic AMP activates PRKACA group (PRKACA, PRKACB, PRKACG, 108540003 [PKA]).
- PRKACA group activates Sodium cation/Calcium cation.
- PRKACA group activates ADCY1 group.
- PRKACA group indirectly activates MAPK3/MAPK1.
- Sodium cation/Calcium cation activates CAMK2A group (CAMK2A, CAMK2G, CAMK2D, CAMK4, 108544005 [CAMK2], 108529387 [CAMK2]) and FYN.
- FYN activates PIK3CB group (PIK3CB, PIK3CA, PIK3CD, PIK3R3, PIK3R2, PIK3R1).
- PIK3CB group activates AKT3/AKT2/AKT1 by phosphorylation.
- AKT3/AKT2/AKT1 activates BCL2.
- CAMK2A group indirectly activates MAPK3/MAPK1.
- MAPK3/MAPK1 indirectly activates CREB1 group (CREB1, ATF4, CREB3L1, CREB3, CREB3L2, CREB3L3, CREB3L4, CREB5).
- CHRNA7 group activates 108523026 [JAK2].
- 108523026 [JAK2] activates PIK3CB group.

[Genes]
- CHAT (108537812): choline O-acetyltransferase isoform X1 [K00623; EC 2.3.1.6]
- ACHE (108538169): acetylcholinesterase isoform X1 [K01049; EC 3.1.1.7]
- SLC18A3 (108537795): vesicular acetylcholine transporter [K14636]
- 108525235: LOW QUALITY PROTEIN: vesicular acetylcholine transporter-like [K14636]
- CHRM1 (108536133): muscarinic acetylcholine receptor M1 [K04129]
- CHRM3 (108534413): muscarinic acetylcholine receptor M3 [K04131]
- CHRM5 (108518797): muscarinic acetylcholine receptor M5 [K04133]
- GNAQ (108542641): guanine nucleotide-binding protein G(q) subunit alpha isoform X1 [K04634]
- GNA11 (108512657): guanine nucleotide-binding protein subunit alpha-11 [K04635]
- PLCB2 (108526885): 1-phosphatidylinositol 4,5-bisphosphate phosphodiesterase beta-2 isoform X1 [K05858; EC 3.1.4.11]
- PLCB3 (108542252): 1-phosphatidylinositol 4,5-bisphosphate phosphodiesterase beta-3 [K05858; EC 3.1.4.11]
- PLCB1 (108527553): 1-phosphatidylinositol 4,5-bisphosphate phosphodiesterase beta-1 [K05858; EC 3.1.4.11]
- PLCB4 (108527564): 1-phosphatidylinositol 4,5-bisphosphate phosphodiesterase beta-4 isoform X1 [K05858; EC 3.1.4.11]
- ITPR1 (108528737): inositol 1,4,5-trisphosphate receptor type 1 isoform X1 [K04958]
- ITPR2 (108523739): LOW QUALITY PROTEIN: inositol 1,4,5-trisphosphate receptor type 2 [K04959]
- ITPR3 (108516255): inositol 1,4,5-trisphosphate receptor type 3 [K04960]
- PRKCA (108517746): protein kinase C alpha type [K02677; EC 2.7.11.13]
- PRKCB (108538857): protein kinase C beta type [K19662; EC 2.7.11.13]
- PRKCG (108529452): protein kinase C gamma type [K19663; EC 2.7.11.13]
- KCNQ1 (108538141): potassium voltage-gated channel subfamily KQT member 1 [K04926]
- KCNQ2 (108535299): potassium voltage-gated channel subfamily KQT member 2 isoform X1 [K04927]
- KCNQ3 (108531620): potassium voltage-gated channel subfamily KQT member 3 [K04928]
- KCNQ4 (108530392): potassium voltage-gated channel subfamily KQT member 4 [K04929]
- KCNQ5 (108529208): potassium voltage-gated channel subfamily KQT member 5 isoform X1 [K04930]
- KCNJ2 (108523266): inward rectifier potassium channel 2 [K04996]
- KCNJ4 (108521437): LOW QUALITY PROTEIN: inward rectifier potassium channel 4 [K04998]
- KCNJ14 (108523120): ATP-sensitive inward rectifier potassium channel 14 [K05007]
- CHRM2 (108532444): muscarinic acetylcholine receptor M2 [K04130]
- CHRM4 (108519241): muscarinic acetylcholine receptor M4 [K04132]
- GNAI3 (108519632): guanine nucleotide-binding protein G(k) subunit alpha [K04630]
- GNAI1 (108534866): LOW QUALITY PROTEIN: guanine nucleotide-binding protein G(i) subunit alpha-1 [K04630]
- GNAI2 (108526962): guanine nucleotide-binding protein G(i) subunit alpha-2 isoform X1 [K04630]
- GNB1 (108536033): guanine nucleotide-binding protein G(I)/G(S)/G(T) subunit beta-1 [K04536]
- GNB2 (108538195): guanine nucleotide-binding protein G(I)/G(S)/G(T) subunit beta-2 [K04537]
- GNB3 (108542034): guanine nucleotide-binding protein G(I)/G(S)/G(T) subunit beta-3 isoform X1 [K07825]
- GNB4 (108532909): guanine nucleotide-binding protein subunit beta-4 [K04538]
- GNB5 (108538179): guanine nucleotide-binding protein subunit beta-5 [K04539]
- GNG2 (108513682): guanine nucleotide-binding protein G(I)/G(S)/G(O) subunit gamma-2 isoform X1 [K07826]
- GNG3 (108533573): guanine nucleotide-binding protein G(I)/G(S)/G(O) subunit gamma-3 [K04540]
- GNG4 (108522231): guanine nucleotide-binding protein G(I)/G(S)/G(O) subunit gamma-4 [K04541]
- 108515100: guanine nucleotide-binding protein G(I)/G(S)/G(O) subunit gamma-5 [K04542]
- GNG5 (108527696): guanine nucleotide-binding protein G(I)/G(S)/G(O) subunit gamma-5 [K04542]
- GNG7 (108531452): guanine nucleotide-binding protein G(I)/G(S)/G(O) subunit gamma-7 [K04543]
- GNG8 (108531050): guanine nucleotide-binding protein G(I)/G(S)/G(O) subunit gamma-8 [K04544]
- 108521438: guanine nucleotide-binding protein G(I)/G(S)/G(O) subunit gamma-10 [K04545]
- 108517188: guanine nucleotide-binding protein G(I)/G(S)/G(O) subunit gamma-11 [K04546]
- GNG12 (108532869): guanine nucleotide-binding protein G(I)/G(S)/G(O) subunit gamma-12 [K04347]
- GNG13 (108519469): guanine nucleotide-binding protein G(I)/G(S)/G(O) subunit gamma-13 [K04547]
- 108517177: guanine nucleotide-binding protein G(T) subunit gamma-T1 [K04548]
- GNGT2 (108516491): guanine nucleotide-binding protein G(I)/G(S)/G(O) subunit gamma-T2 [K04549]
- KCNJ3 (108516224): G protein-activated inward rectifier potassium channel 1 isoform X1 [K04997]
- KCNJ6 (108543818): G protein-activated inward rectifier potassium channel 2 [K05000]
- PIK3CG (108540484): phosphatidylinositol 4,5-bisphosphate 3-kinase catalytic subunit gamma isoform [K21289; EC 2.7.1.153]
- PIK3R5 (108513498): phosphoinositide 3-kinase regulatory subunit 5 isoform X1 [K21290]
- PIK3R6 (108513507): LOW QUALITY PROTEIN: phosphoinositide 3-kinase regulatory subunit 6 [K21290]
- HRAS (108543525): GTPase HRas isoform X1 [K02833]
- KRAS (108523748): GTPase KRas isoform X1 [K07827]
- NRAS (108528122): GTPase NRas [K07828]
- MAP2K1 (108514672): dual specificity mitogen-activated protein kinase kinase 1 [K04368; EC 2.7.12.2]
- MAPK3 (108523695): mitogen-activated protein kinase 3 isoform X1 [K04371; EC 2.7.11.24]
- MAPK1 (108536070): mitogen-activated protein kinase 1 [K04371; EC 2.7.11.24]
- FOS (108534930): proto-oncogene c-Fos [K04379]
- CHRNA7 (108531792): neuronal acetylcholine receptor subunit alpha-7 [K04809]
- 108535298: neuronal acetylcholine receptor subunit alpha-4 [K04806]
- CHRNB2 (108526637): neuronal acetylcholine receptor subunit beta-2 isoform X1 [K04813]
- CHRNA3 (108537978): neuronal acetylcholine receptor subunit alpha-3 isoform X1 [K04805]
- CHRNB4 (108537980): neuronal acetylcholine receptor subunit beta-4 [K04815]
- CHRNA6 (108513373): neuronal acetylcholine receptor subunit alpha-6 [K04808]
- ADCY1 (108534793): adenylate cyclase type 1 isoform X1 [K08041; EC 4.6.1.1]
- ADCY2 (108536960): adenylate cyclase type 2 isoform X1 [K08042; EC 4.6.1.1]
- ADCY3 (108543021): adenylate cyclase type 3 isoform X1 [K08043; EC 4.6.1.1]
- ADCY4 (108540946): adenylate cyclase type 4 isoform X1 [K08044; EC 4.6.1.1]
- ADCY5 (108517430): LOW QUALITY PROTEIN: adenylate cyclase type 5 [K08045; EC 4.6.1.1]
- ADCY6 (108543933): adenylate cyclase type 6 [K08046; EC 4.6.1.1]
- ADCY7 (108522948): adenylate cyclase type 7 isoform X1 [K08047; EC 4.6.1.1]
- ADCY8 (108514094): adenylate cyclase type 8 [K08048; EC 4.6.1.1]
- ADCY9 (108538326): adenylate cyclase type 9 isoform X1 [K08049; EC 4.6.1.1]
- PRKACA (108514761): cAMP-dependent protein kinase catalytic subunit alpha [K04345; EC 2.7.11.11]
- 108540003: cAMP-dependent protein kinase catalytic subunit alpha-like [K04345; EC 2.7.11.11]
- PRKACB (108527683): cAMP-dependent protein kinase catalytic subunit beta isoform X1 [K04345; EC 2.7.11.11]
- PRKACG (108530264): cAMP-dependent protein kinase catalytic subunit gamma [K04345; EC 2.7.11.11]
- CREB1 (108540349): cyclic AMP-responsive element-binding protein 1 isoform X1 [K05870]
- ATF4 (108520463): cyclic AMP-dependent transcription factor ATF-4 [K04374]
- CREB3L1 (108519245): cyclic AMP-responsive element-binding protein 3-like protein 1 [K09048]
- CREB3 (108518996): LOW QUALITY PROTEIN: cyclic AMP-responsive element-binding protein 3 [K09048]
- CREB3L2 (108542557): cyclic AMP-responsive element-binding protein 3-like protein 2 [K09048]
- CREB3L3 (108512141): cyclic AMP-responsive element-binding protein 3-like protein 3 isoform X1 [K09048]
- CREB3L4 (108518846): cyclic AMP-responsive element-binding protein 3-like protein 4 [K09048]
- CREB5 (108535460): cyclic AMP-responsive element-binding protein 5 isoform X1 [K09047]
- CAMK2A (108532044): calcium/calmodulin-dependent protein kinase type II subunit alpha isoform X1 [K04515; EC 2.7.11.17]
- 108544005: LOW QUALITY PROTEIN: calcium\/calmodulin-dependent protein kinase type II subunit beta-like [K04515; EC 2.7.11.17]
- 108529387: calcium\/calmodulin-dependent protein kinase type II subunit beta-like isoform X1 [K04515; EC 2.7.11.17]
- CAMK2G (108516884): calcium/calmodulin-dependent protein kinase type II subunit gamma isoform X1 [K04515; EC 2.7.11.17]
- CAMK2D (108512486): calcium/calmodulin-dependent protein kinase type II subunit delta isoform X1 [K04515; EC 2.7.11.17]
- CAMK4 (108540302): LOW QUALITY PROTEIN: calcium/calmodulin-dependent protein kinase type IV [K05869; EC 2.7.11.17]
- 108523026: LOW QUALITY PROTEIN: tyrosine-protein kinase JAK2-like [K04447; EC 2.7.10.2]
- FYN (108512073): tyrosine-protein kinase Fyn isoform X1 [K05703; EC 2.7.10.2]
- PIK3CB (108544591): LOW QUALITY PROTEIN: phosphatidylinositol 4,5-bisphosphate 3-kinase catalytic subunit beta isoform [K00922; EC 2.7.1.153]
- PIK3CA (108532960): LOW QUALITY PROTEIN: phosphatidylinositol 4,5-bisphosphate 3-kinase catalytic subunit alpha isoform [K00922; EC 2.7.1.153]
- PIK3CD (108539355): phosphatidylinositol 4,5-bisphosphate 3-kinase catalytic subunit delta isoform isoform X1 [K00922; EC 2.7.1.153]
- PIK3R3 (108535636): phosphatidylinositol 3-kinase regulatory subunit gamma isoform X1 [K02649]
- PIK3R2 (108534276): phosphatidylinositol 3-kinase regulatory subunit beta [K02649]
- PIK3R1 (108541175): phosphatidylinositol 3-kinase regulatory subunit alpha isoform X1 [K02649]
- AKT3 (108512498): RAC-gamma serine/threonine-protein kinase [K04456; EC 2.7.11.1]
- AKT2 (108539069): RAC-beta serine/threonine-protein kinase isoform X1 [K04456; EC 2.7.11.1]
- AKT1 (108521880): LOW QUALITY PROTEIN: RAC-alpha serine/threonine-protein kinase [K04456; EC 2.7.11.1]
- BCL2 (108526412): apoptosis regulator Bcl-2 isoform X1 [K02161]
- CACNA1A (108544091): voltage-dependent P/Q-type calcium channel subunit alpha-1A [K04344]
- CACNA1B (108542921): voltage-dependent N-type calcium channel subunit alpha-1B isoform X1 [K04849]
- CACNA1C (108522695): voltage-dependent L-type calcium channel subunit alpha-1C isoform X1 [K04850]
- CACNA1D (108515198): voltage-dependent L-type calcium channel subunit alpha-1D isoform X1 [K04851]
- 108521361: voltage-dependent L-type calcium channel subunit alpha-1F isoform X1 [K04853]
- CACNA1S (108545075): voltage-dependent L-type calcium channel subunit alpha-1S isoform X1 [K04857]
- SLC5A7 (108539567): high affinity choline transporter 1 [K14387]

[Compounds on the reference map, across all species]
CoA; Acetyl-CoA; Acetate; Calcium cation; Choline; Diacylglycerol; Potassium cation; 3',5'-Cyclic AMP; D-myo-Inositol 1,4,5-trisphosphate; Sodium cation; Acetylcholine; 1-Phosphatidyl-D-myo-inositol 4,5-bisphosphate

[Related pathways]
- Glycerophospholipid metabolism; MAPK signaling pathway; Calcium signaling pathway; Synaptic vesicle cycle; Fat digestion and absorption
